Organism: Tripterygium wilfordii
Source: MapMan bin assignment (PLAZA 5.0)

Genes assigned to this bin (6):
TWI09G0508, TWI12G0638, TWI18G1148, TWI34G0424, TWI53G2148, TWI73G0599

MapMan bin: Protein biosynthesis > ribosome biogenesis > large ribosomal subunit (LSU) > LSU proteome > component RPL23
Identifier: 17.1.2.1.23
Parent bin: Protein biosynthesis > ribosome biogenesis > large ribosomal subunit (LSU) > LSU proteome
